Organism: Lonicera japonica
Source: MapMan bin assignment (PLAZA 5.0)

Genes assigned to this bin (1):
- Lj6C798T8

MapMan bin: Photosynthesis > photophosphorylation > cytochrome b6/f complex > assembly > CCB cytochrome b6 maturation system (system IV) > assembly factor (CCB4)
Identifier: 1.1.2.9.1.4
Parent bin: Photosynthesis > photophosphorylation > cytochrome b6/f complex > assembly > CCB cytochrome b6 maturation system (system IV)
